Pof1b
Organism: Mus musculus (translated from human by orthology)
Identifier: Q8K4L4
Protein name: Protein POF1B

Regulation collected from pathway and interaction resources:
Tp63 (Tumor protein 63) induces transcription of Pof1b [ARACNe-GTEx, HTRI, HTRIdb, DoRothEA confidence D; PMID 17521434]